CMP-3-deoxy-D-manno-octulosonate biosynthesis in Burkholderia dolosa

Class: Nucleotide-sugar biosynthesis. Proteins placed by automatic annotation (unreviewed entries).

Sub-pathway: CMP-3-deoxy-D-manno-octulosonate from 3-deoxy-D-manno-octulosonate and CTP
Step 1 of 1: 3-deoxy-manno-octulosonate cytidylyltransferase (EC 2.7.7.38). Genes: kdsB (I6K02_03230, A0A892IAK8)
  3-deoxy-alpha-D-manno-oct-2-ulosonate + CTP = CMP-3-deoxy-beta-D-manno-octulosonate + diphosphate [RHEA:23448]
